L-lysine biosynthesis via DAP pathway in Alistipes putredinis DSM 17216

Class: Amino-acid biosynthesis. Proteins placed by automatic annotation (unreviewed entries).

Sub-pathway: (S)-tetrahydrodipicolinate from L-aspartate
Step 1 of 4: aspartate kinase (EC 2.7.2.4). Genes: ALIPUT_02443 (B0MZ69)
  L-aspartate + ATP = 4-phospho-L-aspartate + ADP [RHEA:23776]
Step 2 of 4: aspartate-semialdehyde dehydrogenase (EC 1.2.1.11). Genes: asd (ALIPUT_02403, B0MZ31)
  L-aspartate 4-semialdehyde + phosphate + NADP(+) = 4-phospho-L-aspartate + NADPH + H(+) [RHEA:24284]
Step 3 of 4: 4-hydroxy-tetrahydrodipicolinate synthase (EC 4.3.3.7). Genes: dapA (ALIPUT_00280, B0MSS7)
  L-aspartate 4-semialdehyde + pyruvate = (2S,4S)-4-hydroxy-2,3,4,5-tetrahydrodipicolinate + H2O + H(+) [RHEA:34171]
Step 4 of 4: 4-hydroxy-tetrahydrodipicolinate reductase (EC 1.17.1.8). Genes: dapB (ALIPUT_00364, B0MSX7)
  (S)-2,3,4,5-tetrahydrodipicolinate + NADP(+) + H2O = (2S,4S)-4-hydroxy-2,3,4,5-tetrahydrodipicolinate + NADPH + H(+) [RHEA:35331]
  (S)-2,3,4,5-tetrahydrodipicolinate + NAD(+) + H2O = (2S,4S)-4-hydroxy-2,3,4,5-tetrahydrodipicolinate + NADH + H(+) [RHEA:35323]

Sub-pathway: DL-2,6-diaminopimelate from LL-2,6-diaminopimelate
Step 1 of 1: diaminopimelate epimerase (EC 5.1.1.7). Genes: dapF (ALIPUT_00566, B0MU50)
  (2S,6S)-2,6-diaminopimelate = meso-2,6-diaminopimelate [RHEA:15393]
